Organism: Carpinus fangiana
Source: MapMan bin assignment (PLAZA 5.0)

Component BLOS1 (1):
Cfa010938

Component BLOS2 (1):
Cfa007713

MapMan bin: Vesicle trafficking > endocytic trafficking > Retromer-mediated protein recycling > BLOC-1 regulatory complex
Identifier: 22.4.2.4
Parent bin: Vesicle trafficking > endocytic trafficking > Retromer-mediated protein recycling
Child terms with annotated genes: Vesicle trafficking > endocytic trafficking > Retromer-mediated protein recycling > BLOC-1 regulatory complex > component BLOS1 (1); Vesicle trafficking > endocytic trafficking > Retromer-mediated protein recycling > BLOC-1 regulatory complex > component BLOS2 (1)
